Organism: Zea mays
Source: MapMan bin assignment (PLAZA 5.0)

Factor (1):
LOC100275611

Factor (2):
LOC100193314, LOC100382672

Factor (1):
- LOC100285398 (uncharacterized LOC100285398)

Stabilizing factor (1):
LOC100285301

Factor (1):
LOC100285356

Factor (7):
- LOC103644215 (Rubredoxin-like superfamily protein)
- LOC103645695 (rubredoxin-like)
- LOC103652255 (Rubredoxin-like superfamily protein)
- LOC109943812 (rubredoxin)
- Zm00001eb061690
- Zm00001eb061700
- Zm00001eb061720

Chaperone-like factor (1):
Zm00001eb100830

Factor (2):
- LOC100284595 (protein alx)
- LOC103635949 (thylakoid membrane protein TERC, chloroplastic)

Factor (1):
LOC100193951

PsbA-translation activator (1):
LOC100501691

Factor (1):
- LOC100278883 (Protein LOW PSII ACCUMULATION 2 chloroplastic)

PsbJ/psbN-translation activator (1):
- LOC100275894 (uncharacterized LOC100275894)

Thioredoxin (6):
- LOC103640889 (thioredoxin M-type, chloroplastic-like)
- LOC100272895 (putative thioredoxin superfamily protein)
- LOC103646448 (thioredoxin M3, chloroplastic)
- LOC542254 (thioredoxin M1)
- LOC100284385 (thioredoxin M-type)
- Zm00001eb185800

LHCII-stabilizing factor (2):
- LOC103654948 (light-harvesting complex-like protein 3 isotype 2, chloroplastic)
- LOC100285503 (lil3 protein)

Membrane fusion protein (2):
LOC100191375, LOC100192628

Thylakoid biogenesis factor (2):
- LOC100193146 (uncharacterized LOC100193146)
- LOC100273575 (uncharacterized LOC100273575)

Protein-folding catalyst (1):
- Zm00001eb321700

Factor (1):
- LOC100217070 (uncharacterized LOC100217070)

Factor (2):
LOC541822 LOC732790

Factor (1):
LOC103629543

Factor (2):
LOC118473617, Zm00001eb395950

HCF244-OHP factor complex (7):
- LOC100192036 (NAD(P)-binding Rossmann-fold superfamily protein)
- LOC100276366 (High-light-induced protein chloroplastic)
- LOC100282478 (uncharacterized LOC100282478)
- LOC100285714 (uncharacterized LOC100285714)
- LOC123689091 (light-harvesting complex protein OHP1)
- Zm00001eb090340
- Zm00001eb372120

Regulatory protein (2):
LOC100281235 LOC100282043

Regulatory protein (5):
- LOC100284876 (photosystem II reaction center W protein)
- Zm00001eb141750
- Zm00001eb141760
- Zm00001eb141790
- Zm00001eb141830

MapMan bin: Photosynthesis > photophosphorylation > photosystem II > assembly
Identifier: 1.1.1.3
Parent bin: Photosynthesis > photophosphorylation > photosystem II
Child terms with annotated genes: Photosynthesis > photophosphorylation > photosystem II > assembly > assembly factor (LPA1) (1); Photosynthesis > photophosphorylation > photosystem II > assembly > assembly factor (Psb29) (2); Photosynthesis > photophosphorylation > photosystem II > assembly > assembly factor (Psb32) (1); Photosynthesis > photophosphorylation > photosystem II > assembly > stabilizing factor (Psb33) (1); Photosynthesis > photophosphorylation > photosystem II > assembly > assembly factor (PAM68) (1); Photosynthesis > photophosphorylation > photosystem II > assembly > assembly factor (RBD1) (7); Photosynthesis > photophosphorylation > photosystem II > assembly > chaperone-like assembly factor (SCO2/CYO1) (1); Photosynthesis > photophosphorylation > photosystem II > assembly > assembly factor (TerC) (2); Photosynthesis > photophosphorylation > photosystem II > assembly > assembly factor (LTO1) (1); Photosynthesis > photophosphorylation > photosystem II > assembly > psbA-translation activator (HCF173) (1); Photosynthesis > photophosphorylation > photosystem II > assembly > assembly factor (LPA2) (1); Photosynthesis > photophosphorylation > photosystem II > assembly > psbJ/psbN-translation activator (LPE1) (1); Photosynthesis > photophosphorylation > photosystem II > assembly > thioredoxin (TRX-M) (6); Photosynthesis > photophosphorylation > photosystem II > assembly > LHCII-stabilizing factor  (SEP3) (2); Photosynthesis > photophosphorylation > photosystem II > assembly > membrane fusion protein (VIPP) (2); Photosynthesis > photophosphorylation > photosystem II > assembly > thylakoid biogenesis factor (CPSFL1) (2); Photosynthesis > photophosphorylation > photosystem II > assembly > protein-folding catalyst (FKBP20-2) (1); Photosynthesis > photophosphorylation > photosystem II > assembly > assembly factor (LPA3) (1); Photosynthesis > photophosphorylation > photosystem II > assembly > assembly factor (HCF106) (2); Photosynthesis > photophosphorylation > photosystem II > assembly > assembly factor (HCF136) (1); Photosynthesis > photophosphorylation > photosystem II > assembly > assembly factor (HCF243) (2); Photosynthesis > photophosphorylation > photosystem II > assembly > HCF244-OHP assembly factor complex (7); Photosynthesis > photophosphorylation > photosystem II > assembly > regulatory protein (Psb27) (2); Photosynthesis > photophosphorylation > photosystem II > assembly > regulatory protein (Psb28) (5)
